DUMP biosynthesis in Oleispira antarctica RB-8

Class: Pyrimidine metabolism. Proteins placed by automatic annotation (unreviewed entries).

Sub-pathway: dUMP from dCTP (dUTP route)
Step 1 of 2: dCTP deaminase (EC 3.5.4.13). Genes: dcd (OLEAN_C28040, R4YQ05)
  dCTP + H2O + H(+) = dUTP + NH4(+) [RHEA:22680]
Step 2 of 2: dUTP diphosphatase (EC 3.6.1.23). Genes: dut (OLEAN_C38510, R4YSG2)
  dUTP + H2O = dUMP + diphosphate + H(+) [RHEA:10248]
